Organism: Oryza sativa japonica
Source: OryzaCyc PMN 17 (computationally predicted pathway/genome database)

Reactions in order:
1. H2O + L-arginine <=> urea + L-ornithine (EC 3.5.3.1)
   enzyme: arginase, encoded by Os04g0106300
2. L-ornithine + H+ => putrescine + CO2 (EC 4.1.1.17)
   enzyme: ornithine decarboxylase, encoded by Os09g0543400, Os02g0482400

Genes (3): Os04g0106300, Os09g0543400, ODCb

This is the pathway putrescine biosynthesis III

Identifier: PWY-46
Pathway class: Putrescine Biosynthesis
Part of: superpathway of polyamine biosynthesis II
References: PMID 3157043, 11537482, 4370496, 6421528, 6800359, 11535806

Summary:
Supporting evidence for this pathway in Oryza sativa Japonica Group: This pathway is on the list of Accept-If-Predicted Pathways (AIPP) generated for the COMET project, which includes pathways that are present widely throughout the plant kingdom. The AIPP list contains pathways that are automatically accepted if they are predicted for any plant species database. However, AIPP pathways are not automatically imported into databases if they are not predicted by the Pathologic program. Summary from MetaCyc: General Backround The polyamines (the most common of which are putrescine, spermidine, and spermine) are a group of positively charged organic polycations that are involved in many biological processes, including binding to nucleic acids, stabilizing membranes, and stimulating several enzymes [PMID 4873311, 3157043, 2185470, 1409623]. While it is clear that polyamines are essential for normal cell growth, we still do not fully understand their specific molecular functions in vivo [PMID 3157043]. putrescine and spermidine are found in all life forms, and spermine is found mostly in eukaryotes. Putrescine can be formed either directly from L-ornithine by ornithine decarboxylase (ODC) (see putrescine biosynthesis III) or indirectly from L-arginine by arginine decarboxylase (ADC) (see putrescine biosynthesis I and putrescine biosynthesis II). While the ODC pathway was considered the only mammalian pathway for polyamine biosynthesis, recently the presence of the ADC pathway in mammals has been demonstrated [PMID 11804860, 14738999]. In higher plants the presence of both pathways has been known for some time [PMID 11537482]. In bacteria, both pathways are common, and are often found side by side in the same organism [PMID 3157043]. About This Pathway In the ODC pathway putrescine is generated in a single reaction from L-ornithine by the enzyme ornithine decarboxylase. L-ornithine can be decarboxylated into putrescine for two purposes - either anabolically, for the generation of putrescine as a polyamine on its own, or as a precursor of spermidine, or catabolically, as a carbon and nitrogen source. Catabolic L-ornithine degradation is illustrated in the pathway superpathway of ornithine degradation. Enteric bacteria possess two forms of ornithine decarboxylase, a biosynthetic (or constitutive) form (for example, ornithine decarboxylase, biosynthetic), apparently present in all strains of Escherichia coli, and a biodegradative (or inducible) form (for example, ornithine decarboxylase, degradative), which is present in only some strains of Escherichia coli [PMID 3157043, 1939141]. Other organisms, such as Pseudomonas aeruginosa appear to have only a single ornithine decarboxylase, which is regulated in a complex manner to ensure proper expression for both polyamine biosynthesis and catabolism. Biosynthetic ornithine decarboxylase is inhibited by both putrescine and spermidine, and is activated by GTP and other nucleotides [PMID 4370496]. A synthetic compound, difluoromethylornithine, is a very potent mechanism-based (suicide) irreversible inhibitor of most ornithine decarboxylases, which has attracted much attention [PMID 6421528]. Interestingly, the Escherichia coli enzyme is completely immune to this inhibitor [PMID 6800359]. The formation of putrescine by the catalytic action of ornithine decarboxylase in Saccharomyces cerevisiae has been determined utilizing null mutants of the encoding gene (Δspe1) which are unable to grow but can be rescued by addition of polyamines to the growth medium [PMID 7929015, 7492339]. The regulation of the ornithine decarboxylase activity in yeast has been proposed to occur via an antizyme-like mechanism which controls the degradation of the enzyme [PMID 11535806].
